Staphylococcus argenteus B3-25B
===============================

Carbohydrate-active enzymes of this genome, by CAZy family (locus or protein name [GenBank protein]).
Taxonomy ID: 985002
Lineage: cellular organisms; Bacteria; Bacillati; Bacillota; Bacilli; Caryophanales; Staphylococcaceae; Staphylococcus
Glycoside Hydrolases (GH) in 12 proteins; GlycosylTransferases (GT) in 21 proteins; Polysaccharide Lyases (PL) in 1 proteins; Carbohydrate Esterases (CE) in 2 proteins; Carbohydrate-Binding Modules (CBM) in 6 proteins

GH1
  FPV14_11405 (LacG) [QDZ05527.1]
  FPV14_02135 [QDZ03883.1]
GH13
  FPV14_03145 (TreC) [QDZ04061.1]
  FPV14_08260 [QDZ04991.1]
GH32
  FPV14_10585 [QDZ05915.1]
GH73
  FPV14_05940 [QDZ04556.1]
  FPV14_00780 [QDZ03638.1]
  FPV14_09535 [QDZ05231.1]
  FPV14_11970 [QDZ05925.1]
GH170
  FPV14_01805 [QDZ05834.1]
GHnc
  FPV14_00340 (IsaA) [QDZ03559.1]
  FPV14_10905 [QDZ05439.1]
GT2
  FPV14_04470 [QDZ04287.1]
  FPV14_04150 [QDZ04225.1]
  FPV14_00900 (PgaC) [QDZ03660.1]
  FPV14_02100 [QDZ03877.1]
GT4
  FPV14_08015 (BshA) [QDZ04946.1]
  FPV14_03680 [QDZ04143.1]
  FPV14_05850 [QDZ04540.1]
  FPV14_00800 (GtfA) [QDZ03642.1]
  FPV14_01505 [QDZ03766.1]
  FPV14_01650 [QDZ03794.1]
  FPV14_03685 [QDZ04144.1]
GT8
  FPV14_00795 (GtfB) [QDZ03641.1]
GT26
  FPV14_04130 [QDZ04221.1]
GT28
  FPV14_07815 [QDZ04907.1]
  FPV14_05740 [QDZ04522.1]
GT51
  FPV14_07975 [QDZ04938.1]
  FPV14_09315 [QDZ05192.1]
  FPV14_10170 [QDZ05307.1]
GT119
  FPV14_06235 [QDZ04615.1]
  FPV14_10840 [QDZ05427.1]
GTnc
  FPV14_01630 [QDZ03790.1]
PL8
  FPV14_11465 [QDZ05539.1]
CE4
  FPV14_00910 (IcaB) [QDZ03662.1]
CE9
  FPV14_04455 (NagA) [QDZ04284.1]
CBM50
  FPV14_04730 [QDZ04337.1]
  FPV14_01410 (SpA) [QDZ03747.1]
  FPV14_06910 [QDZ04744.1]
  FPV14_08125 (EbpS) [QDZ04966.1]
CBM50+CBM50
  FPV14_04275 [QDZ04250.1]
CBM50+CBM50+CBM50
  FPV14_03090 (AaA) [QDZ04051.1]